L-lysine biosynthesis via DAP pathway in Maribellus luteus

Class: Amino-acid biosynthesis. Proteins placed by automatic annotation (unreviewed entries).

Sub-pathway: (S)-tetrahydrodipicolinate from L-aspartate
Step 1 of 4: aspartate kinase (EC 2.7.2.4). Genes: D1614_05535 (A0A399T1N6), D1614_05095 (A0A399T5A6)
  L-aspartate + ATP = 4-phospho-L-aspartate + ADP [RHEA:23776]
Step 1 of 4: aspartate kinase (EC 2.7.2.4); homoserine dehydrogenase (EC 1.1.1.3). Genes: D1614_18680 (A0A399SW28)
  L-aspartate + ATP = 4-phospho-L-aspartate + ADP [RHEA:23776]
  L-homoserine + NADP(+) = L-aspartate 4-semialdehyde + NADPH + H(+) [RHEA:15761]
  L-homoserine + NAD(+) = L-aspartate 4-semialdehyde + NADH + H(+) [RHEA:15757]
Step 2 of 4: aspartate-semialdehyde dehydrogenase (EC 1.2.1.11). Genes: asd (D1614_05205, A0A399T5J6)
  L-aspartate 4-semialdehyde + phosphate + NADP(+) = 4-phospho-L-aspartate + NADPH + H(+) [RHEA:24284]
Step 3 of 4: 4-hydroxy-tetrahydrodipicolinate synthase (EC 4.3.3.7). Genes: dapA (D1614_21210, A0A399SSD6)
  L-aspartate 4-semialdehyde + pyruvate = (2S,4S)-4-hydroxy-2,3,4,5-tetrahydrodipicolinate + H2O + H(+) [RHEA:34171]
Step 4 of 4: 4-hydroxy-tetrahydrodipicolinate reductase (EC 1.17.1.8). Genes: dapB (D1614_16465, A0A399SY98)
  (S)-2,3,4,5-tetrahydrodipicolinate + NAD(+) + H2O = (2S,4S)-4-hydroxy-2,3,4,5-tetrahydrodipicolinate + NADH + H(+) [RHEA:35323]
  (S)-2,3,4,5-tetrahydrodipicolinate + NADP(+) + H2O = (2S,4S)-4-hydroxy-2,3,4,5-tetrahydrodipicolinate + NADPH + H(+) [RHEA:35331]

Sub-pathway: LL-2,6-diaminopimelate from (S)-tetrahydrodipicolinate (aminotransferase route)
Step 1 of 1: LL-diaminopimelate aminotransferase (EC 2.6.1.83). Genes: dapL (D1614_06790, A0A399T5T6)
  (2S,6S)-2,6-diaminopimelate + 2-oxoglutarate = (S)-2,3,4,5-tetrahydrodipicolinate + L-glutamate + H2O + H(+) [RHEA:23988]

Sub-pathway: LL-2,6-diaminopimelate from (S)-tetrahydrodipicolinate (succinylase route)
Step 3 of 3: succinyl-diaminopimelate desuccinylase (EC 3.5.1.18). Genes: D1614_23100 (A0A399SN38), D1614_16250 (A0A399SXM5)
  N-succinyl-(2S,6S)-2,6-diaminopimelate + H2O = (2S,6S)-2,6-diaminopimelate + succinate [RHEA:22608]

Sub-pathway: DL-2,6-diaminopimelate from LL-2,6-diaminopimelate
Step 1 of 1: diaminopimelate epimerase (EC 5.1.1.7). Genes: dapF (D1614_06780, A0A399T506)
  (2S,6S)-2,6-diaminopimelate = meso-2,6-diaminopimelate [RHEA:15393]

Sub-pathway: L-lysine from DL-2,6-diaminopimelate
Step 1 of 1: diaminopimelate decarboxylase (EC 4.1.1.20). Genes: lysA (D1614_03360, A0A399T4T9)
  meso-2,6-diaminopimelate + H(+) = L-lysine + CO2 [RHEA:15101]
